Organism: Fragaria vesca
Source: MapMan bin assignment (PLAZA 5.0)

Genes assigned to this bin (3):
- FvH4_6g31670
- FvH4_3g32410
- FvH4_2g27200

MapMan bin: Protein modification > cysteine disulfide formation > endoplasmic reticulum > protein disulfide isomerase (PDI-L)
Identifier: 18.12.1.4
Parent bin: Protein modification > cysteine disulfide formation > endoplasmic reticulum
